Organism: Musa acuminata
Source: MapMan bin assignment (PLAZA 5.0)

Genes assigned to this bin (6):
Ma02_g17870, Ma04_g37100, Ma08_g02490, Ma09_g03100, Ma10_g06200, Ma10_g26720

MapMan bin: Protein biosynthesis > ribosome biogenesis > large ribosomal subunit (LSU) > LSU proteome > component RPL35
Identifier: 17.1.2.1.35
Parent bin: Protein biosynthesis > ribosome biogenesis > large ribosomal subunit (LSU) > LSU proteome
